miR-22-3p (seed AGCUGCC)
Monodelphis domestica, TargetScanHuman 8.0

Members: mdo-miR-22-3p AAGCUGCCAGUUGAAGAACUGC

Method: default predictions from seed matches in 3' UTRs; a lower score predicts stronger repression; sites lie in this species' sequence aligned to the human 3' UTR, and genes are matched by the human symbol

Cumulative weighted context++ score -0.4 or lower (63):
- KCNK10 (potassium two pore domain channel subfamily K member 10)
- RAPGEFL1
- STAG2 (STAG2 cohesin complex component)
- UBALD1 (UBA like domain containing 1)
- ARPC5 (actin related protein 2/3 complex subunit 5)
- LIN7C (lin-7 cell polarity scaffold C)
- DUSP16 (dual specificity phosphatase 16)
- SRSF10 (serine and arginine rich splicing factor 10)
- CYTH3 (cytohesin 3)
- BTG1 (BTG anti-proliferation factor 1)
- RBM15 (RNA binding motif protein 15)
- WASF1 (WASP family member 1)
- TYRO3 (TYRO3 protein tyrosine kinase)
- SEC22A (SEC22 homolog A, vesicle trafficking protein)
- CAV3 (caveolin 3)
- WARS2 (tryptophanyl tRNA synthetase 2, mitochondrial)
- AKT3 (AKT serine/threonine kinase 3)
- H3F3C
- NET1 (neuroepithelial cell transforming 1)
- ELOVL6 (ELOVL fatty acid elongase 6)
- EPB41L2 (erythrocyte membrane protein band 4.1 like 2)
- CCNJL (cyclin J like)
- PDE5A (phosphodiesterase 5A)
- CCN1 (cellular communication network factor 1)
- ST6GAL2 (ST6 beta-galactoside alpha-2,6-sialyltransferase 2)
- RSBN1 (round spermatid basic protein 1)
- RGS2 (regulator of G protein signaling 2)
- LOC100028103 (receptor tyrosine-protein kinase erbB-3)
- NTRK2 (neurotrophic receptor tyrosine kinase 2)
- ESR1 (estrogen receptor 1)
- UNK (unk zinc finger)
- LOC100022170 (FRAT regulator of WNT signaling pathway 2)
- PPP1R15B (protein phosphatase 1 regulatory subunit 15B)
- CPEB1 (cytoplasmic polyadenylation element binding protein 1)
- PDSS1 (decaprenyl diphosphate synthase subunit 1)
- BRWD3 (bromodomain and WD repeat domain containing 3)
- FOXK2 (forkhead box K2)
- RAPGEF1 (Rap guanine nucleotide exchange factor 1)
- H3-3B (H3.3 histone B)
- FBXL19 (F-box and leucine rich repeat protein 19)
- PPM1K (protein phosphatase, Mg2+/Mn2+ dependent 1K)
- NCOA1 (nuclear receptor coactivator 1)
- BRI3BP (BRI3 binding protein)
- PLCXD3 (phosphatidylinositol specific phospholipase C X domain containing 3)
- PROX1 (prospero homeobox 1)
- ZNF618 (zinc finger protein 618)
- MTHFR (methylenetetrahydrofolate reductase)
- SIRT1 (sirtuin 1)
- FUT9 (fucosyltransferase 9)
- KCNJ6 (potassium inwardly rectifying channel subfamily J member 6)
- CATSPERG (catsper channel auxiliary subunit gamma)
- NYAP2 (neuronal tyrosine-phosphorylated phosphoinositide-3-kinase adaptor 2)
- TUBB6 (tubulin beta 6 class V)
- C5orf24
- KDM3A (lysine demethylase 3A)
- PTEN (phosphatase and tensin homolog)
- CDC14A (cell division cycle 14A)
- MAX (MYC associated transcriptional regulator X)
- MSL2 (MSL complex subunit 2)
- SEPHS1 (selenophosphate synthetase 1)
- SMAP1 (small ArfGAP 1)
- DDIT4 (DNA damage inducible transcript 4)
- MTMR2 (myotubularin related protein 2)

Score from -0.4 to -0.2 (96):
- DLGAP2 (DLG associated protein 2)
- GDAP1 (ganglioside induced differentiation associated protein 1)
- FAM168B (family with sequence similarity 168 member B)
- KLF7 (KLF transcription factor 7)
- AMOT (angiomotin)
- CNKSR2 (connector enhancer of kinase suppressor of Ras 2)
- MTF2 (metal response element binding transcription factor 2)
- CECR2 (CECR2 histone acetyl-lysine reader)
- DENND2C (DENN domain containing 2C)
- LOC100010760 (fibrillin-2)
- RNF151 (ring finger protein 151)
- GALNT3 (polypeptide N-acetylgalactosaminyltransferase 3)
- ASCL1 (achaete-scute family bHLH transcription factor 1)
- STK39 (serine/threonine kinase 39)
- DNAJB5 (DnaJ heat shock protein family (Hsp40) member B5)
- TMEM184A (transmembrane protein 184A)
- SNAP91 (synaptosome associated protein 91)
- MON2 (MON2 regulator of endosome-to-Golgi trafficking)
- DGKI (diacylglycerol kinase iota)
- EMILIN3 (elastin microfibril interfacer 3)
- RNF150 (ring finger protein 150)
- CTDSPL2 (CTD small phosphatase like 2)
- TP53INP1 (tumor protein p53 inducible nuclear protein 1)
- MACROD2 (mono-ADP ribosylhydrolase 2)
- SH3PXD2A (SH3 and PX domains 2A)
- MECP2 (methyl-CpG binding protein 2)
- CDC25A (cell division cycle 25A)
- BRSK2
- SV2A (synaptic vesicle glycoprotein 2A)
- NTNG1 (netrin G1)
- MAP3K3 (mitogen-activated protein kinase kinase kinase 3)
- EMX2 (empty spiracles homeobox 2)
- IKZF4 (IKAROS family zinc finger 4)
- MAT2A (methionine adenosyltransferase 2A)
- GATM (glycine amidinotransferase)
- ARHGAP19-SLIT1
- AMMECR1L (AMMECR1 like)
- SATB2 (SATB homeobox 2)
- PDAP1 (PDGFA associated protein 1)
- DUSP13
- KAT6B (lysine acetyltransferase 6B)
- RCC2 (regulator of chromosome condensation 2)
- KLF6 (KLF transcription factor 6)
- TRPM7 (transient receptor potential cation channel subfamily M member 7)
- KATNIP (katanin interacting protein)
- EPC1 (enhancer of polycomb 1)
- TET2 (tet methylcytosine dioxygenase 2)
- HNRNPA3 (heterogeneous nuclear ribonucleoprotein A3)
- FNBP4 (formin binding protein 4)
- STOX2 (storkhead box 2)
- RUNX1T1 (RUNX1 partner transcriptional co-repressor 1)
- NXF1 (nuclear RNA export factor 1)
- MECOM (MDS1 and EVI1 complex locus)
- FMNL2 (formin like 2)
- TMPRSS11A (transmembrane serine protease 11A)
- NPAS3 (neuronal PAS domain protein 3)
- ARHGEF12 (Rho guanine nucleotide exchange factor 12)
- PCGF5 (polycomb group ring finger 5)
- SLC9A1 (solute carrier family 9 member A1)
- RNF44 (ring finger protein 44)
- CBX6 (chromobox 6)
- FBXO45 (F-box protein 45)
- FBXW7 (F-box and WD repeat domain containing 7)
- CCDC149 (coiled-coil domain containing 149)
- IPO7 (importin 7)
- COPS7B (COP9 signalosome subunit 7B)
- C20orf112
- GRM5 (glutamate metabotropic receptor 5)
- SCARF1 (scavenger receptor class F member 1)
- SNX18 (sorting nexin 18)
- TIAM1 (TIAM Rac1 associated GEF 1)
- TAGLN (transgelin)
- JADE2 (jade family PHD finger 2)
- LRRN2 (leucine rich repeat neuronal 2)
- SMG7 (SMG7 nonsense mediated mRNA decay factor)
- POGK (pogo transposable element derived with KRAB domain)
- RCOR1 (REST corepressor 1)
- SYNE1 (spectrin repeat containing nuclear envelope protein 1)
- ZCCHC14 (zinc finger CCHC-type containing 14)
- VEZF1 (vascular endothelial zinc finger 1)
- MEIS2 (Meis homeobox 2)
- NBR1 (NBR1 autophagy cargo receptor)
- CHD9 (chromodomain helicase DNA binding protein 9)
- UGCG (UDP-glucose ceramide glucosyltransferase)
- JARID2 (jumonji and AT-rich interaction domain containing 2)
- MMP24 (matrix metallopeptidase 24)
- AL589765.1
- WWC2 (WW and C2 domain containing 2)
- MAGI2 (membrane associated guanylate kinase, WW and PDZ domain containing 2)
- ZMYM4 (zinc finger MYM-type containing 4)
- DPP10 (dipeptidyl peptidase like 10)
- GATS
- TMEM183A (transmembrane protein 183A)
- HOMER1 (homer scaffold protein 1)
- CDH4 (cadherin 4)
- NFYA (nuclear transcription factor Y subunit alpha)

Score weaker than -0.2, or not scored (119):
- ACVR1B (activin A receptor type 1B)
- ADNP (activity dependent neuroprotector homeobox)
- ALDH5A1 (aldehyde dehydrogenase 5 family member A1)
- B4GALT5 (beta-1,4-galactosyltransferase 5)
- C19orf70
- C1orf21
- C6orf62
- CABP7 (calcium binding protein 7)
- CADM1 (cell adhesion molecule 1)
- CBL (Cbl proto-oncogene)
- CCDC152 (coiled-coil domain containing 152)
- CCDC47 (coiled-coil domain containing 47)
- CCDC71L (coiled-coil domain containing 71 like)
- CCNT2 (cyclin T2)
- CD72 (CD72 molecule)
- CDC6
- CDK13 (cyclin dependent kinase 13)
- CEBPD (CCAAT enhancer binding protein delta)
- CELF1 (CUGBP Elav-like family member 1)
- CGNL1 (cingulin like 1)
- CHD7 (chromodomain helicase DNA binding protein 7)
- CLIC4 (CLIC family member 4)
- CLVS2 (clavesin 2)
- CNOT1 (CCR4-NOT transcription complex subunit 1)
- CNOT6 (CCR4-NOT transcription complex subunit 6)
- CNOT6L (CCR4-NOT transcription complex subunit 6 like)
- CNTROB (centrobin, centriole duplication and spindle assembly protein)
- CREB1 (cAMP responsive element binding protein 1)
- CYRIB (CYFIP related Rac1 interactor B)
- DBNDD2 (dysbindin domain containing 2)
- DNMT3A (DNA methyltransferase 3 alpha)
- DST (dystonin)
- EDC3 (enhancer of mRNA decapping 3)
- EIF4EBP2 (eukaryotic translation initiation factor 4E binding protein 2)
- EP300 (EP300 lysine acetyltransferase)
- ERBB4 (erb-b2 receptor tyrosine kinase 4)
- ETS2 (ETS proto-oncogene 2, transcription factor)
- ETV1 (ETS variant transcription factor 1)
- FHIP2B (FHF complex subunit HOOK interacting protein 2B)
- FOXD3 (forkhead box D3)
- GAN (gigaxonin)
- GFRA1 (GDNF family receptor alpha 1)
- GPAT4 (glycerol-3-phosphate acyltransferase 4)
- GRM1 (glutamate metabotropic receptor 1)
- HELZ (helicase with zinc finger)
- HERPUD2 (HERPUD family member 2)
- HIPK1 (homeodomain interacting protein kinase 1)
- IGF2BP1 (insulin like growth factor 2 mRNA binding protein 1)
- IL17RD (interleukin 17 receptor D)
- KAT6A (lysine acetyltransferase 6A)
- KATNBL1 (katanin regulatory subunit B1 like 1)
- KHDRBS2 (KH RNA binding domain containing, signal transduction associated 2)
- KMT2A (lysine methyltransferase 2A)
- LAMC1 (laminin subunit gamma 1)
- LOC100024446 (heterogeneous nuclear ribonucleoprotein H)
- LRRC1 (leucine rich repeat containing 1)
- LRRC40 (leucine rich repeat containing 40)
- MAP3K1 (mitogen-activated protein kinase kinase kinase 1)
- MAPK14 (mitogen-activated protein kinase 14)
- MED19 (mediator complex subunit 19)
- MEGF11 (multiple EGF like domains 11)
- MEX3A (mex-3 RNA binding family member A)
- MICALCL
- MMS19 (MMS19 cytosolic iron-sulfur assembly component)
- MXD1 (MAX dimerization protein 1)
- MXD4 (MAX dimerization protein 4)
- N4BP2 (NEDD4 binding protein 2)
- NAA20 (N-alpha-acetyltransferase 20, NatB catalytic subunit)
- NDUFC2-KCTD14
- NFIB (nuclear factor I B)
- NOP9 (NOP9 nucleolar protein)
- PAIP2B (poly(A) binding protein interacting protein 2B)
- PAOX (polyamine oxidase)
- PAX6 (paired box 6)
- PCNP (PEST proteolytic signal containing nuclear protein)
- PDIK1L (PDLIM1 interacting kinase 1 like)
- PER2 (period circadian regulator 2)
- PHF12 (PHD finger protein 12)
- PHF13 (PHD finger protein 13)
- PIANP (PILR alpha associated neural protein)
- PNISR (PNN interacting serine and arginine rich protein)
- POM121
- PRCD
- PRDM16 (PR/SET domain 16)
- PRR14L (proline rich 14 like)
- PURB (purine rich element binding protein B)
- QTMAN (queuosine-tRNA mannosyltransferase)
- RAB5B (RAB5B, member RAS oncogene family)
- RBFOX2 (RNA binding fox-1 homolog 2)
- RGS3 (regulator of G protein signaling 3)
- RNF8 (ring finger protein 8)
- RSU1 (Ras suppressor protein 1)
- RUNX1
- SHISA9 (shisa family member 9)
- SKI (SKI proto-oncogene)
- SLC26A9 (solute carrier family 26 member 9)
- SOCS2 (suppressor of cytokine signaling 2)
- SPTLC2 (serine palmitoyltransferase long chain base subunit 2)
- SSPN (sarcospan)
- TADA2A (transcriptional adaptor 2A)
- TBC1D12 (TBC1 domain family member 12)
- TBC1D16 (TBC1 domain family member 16)
- TCF23 (transcription factor 23)
- TCF7L2 (transcription factor 7 like 2)
- TNRC6B (trinucleotide repeat containing adaptor 6B)
- TP63 (tumor protein p63)
- UBE2N (ubiquitin conjugating enzyme E2 N)
- UBE2O (ubiquitin conjugating enzyme E2 O)
- UNC79 (unc-79 subunit of NALCN channel complex)
- USP37 (ubiquitin specific peptidase 37)
- VPS13B (vacuolar protein sorting 13 homolog B)
- WDFY3 (WD repeat and FYVE domain containing 3)
- WNT10B (Wnt family member 10B)
- ZBTB20 (zinc finger and BTB domain containing 20)
- ZFP36L2 (ZFP36 like 2 zinc finger CCCH-type)
- ZKSCAN1 (zinc finger with KRAB and SCAN domains 1)
- ZNF704 (zinc finger protein 704)
- ZNF827 (zinc finger protein 827)
- ZNRF2 (zinc and ring finger 2)
